Photosynthesis > photophosphorylation > photosystem I > LHC-I complex > component LHCa1
Lotus japonicus, MapMan bin assignment (MapMan store resource 543)

Identifier: 1.1.4.1.1
Parent bin: Photosynthesis > photophosphorylation > photosystem I > LHC-I complex

Genes assigned to this bin (1):
- lotjagi2g1v0103000
